DNA damage response > DNA-protein crosslink (DPC) repair > protein component peptidase (WSS1a)
Arabidopsis thaliana, MapMan bin assignment (PLAZA 5.0)

Identifier: 14.10.2
Parent bin: DNA damage response > DNA-protein crosslink (DPC) repair

Genes assigned to this bin (1):
- AT1G55915 (zinc ion binding protein)
